Pathway: Butanoate metabolism - Caldisericum exile
KEGG pathway cex00650
Organism: Caldisericum exile (Prokaryotes > Bacteria > Caldisericota > Caldisericum)
The steps and any description are KEGG's general ones. This genome's genes are matched to them by orthology.
Class: Metabolism > Carbohydrate metabolism

Reactions:
* 4-Aminobutanoate <=> Succinate semialdehyde. 4-Aminobutanoate + 2-Oxoglutarate <=> Succinate semialdehyde + L-Glutamate (R01648, EC 2.6.1.19). Catalysed by 4-aminobutyrate aminotransferase / (S)-3-amino-2-methylpropionate transaminase / 5-aminovalerate transaminase: gabT (CSE_05910).
* (R)-Acetoin <=> (R,R)-Butane-2,3-diol. (R,R)-Butane-2,3-diol + NAD+ <=> (R)-Acetoin + NADH + H+ (R02946, EC 1.1.1.4). Catalysed by meso-butanediol dehydrogenase / (S,S)-butanediol dehydrogenase / diacetyl reductase: CSE_13720.
* Diacetyl => (R)-Acetoin. (R)-Acetoin + NAD+ <=> Diacetyl + NADH + H+ (R02855, EC 1.1.1.303). Catalysed by meso-butanediol dehydrogenase / (S,S)-butanediol dehydrogenase / diacetyl reductase: CSE_13720.
* Diacetyl => (S)-Acetoin. Diacetyl + NADH + H+ <=> (S)-Acetoin + NAD+ (R09078, EC 1.1.1.304). Catalysed by meso-butanediol dehydrogenase / (S,S)-butanediol dehydrogenase / diacetyl reductase: CSE_13720.
* (S)-Acetoin <=> (S,S)-Butane-2,3-diol. (S,S)-Butane-2,3-diol + NAD+ <=> (S)-Acetoin + NADH + H+ (R03707, EC 1.1.1.76). Catalysed by meso-butanediol dehydrogenase / (S,S)-butanediol dehydrogenase / diacetyl reductase: CSE_13720.
* Pyruvate => Acetyl-CoA. 2 Reduced ferredoxin + Acetyl-CoA + CO2 + 2 H+ <=> 2 Oxidized ferredoxin + Pyruvate + CoA (R01196, EC 1.2.7.1, 1.2.7.11). Catalysed by pyruvate ferredoxin oxidoreductase alpha subunit: porA (CSE_06860); pyruvate ferredoxin oxidoreductase beta subunit: porB (CSE_06870); pyruvate ferredoxin oxidoreductase delta subunit: porD (CSE_06850); pyruvate ferredoxin oxidoreductase gamma subunit: porC (CSE_06840); 2-oxoglutarate/2-oxoacid ferredoxin oxidoreductase subunit alpha: korA (CSE_01850), korA (CSE_02130), korA (CSE_10170), korA (CSE_15800); 2-oxoglutarate/2-oxoacid ferredoxin oxidoreductase subunit beta: korB (CSE_01860), korB (CSE_02140), korB (CSE_10160), korB (CSE_15790).
* Butanoyl-CoA <=> Butanoylphosphate. Butanoyl-CoA + Orthophosphate <=> CoA + Butanoylphosphate (R01174, EC 2.3.1.19). Catalysed by phosphate butyryltransferase: ptb (CSE_07930).
* Butanoyl-CoA => Crotonoyl-CoA. Butanoyl-CoA + FAD <=> FADH2 + Crotonoyl-CoA (R01175, EC 1.3.8.1). Catalysed by butyryl-CoA dehydrogenase: CSE_15010.
* Butanoic acid <=> Butanoylphosphate. ATP + Butanoic acid <=> ADP + Butanoylphosphate (R01688, EC 2.7.2.7). Catalysed by butyrate kinase: buk (CSE_02100), buk (CSE_02400), buk (CSE_07920).
* Glutaconyl-1-CoA => Crotonoyl-CoA. Glutaconyl-1-CoA <=> Crotonoyl-CoA + CO2 (R03028, EC 1.3.8.6, 7.2.4.5). Catalysed by carboxybiotin decarboxylase: CSE_10380; glutaconyl-CoA/methylmalonyl-CoA decarboxylase subunit gamma: CSE_10390.
* meso-2,3-Butanediol <=> (R)-Acetoin. meso-2,3-Butanediol + NAD+ <=> (R)-Acetoin + NADH + H+ (R10505, EC 1.1.1.-). Catalysed by meso-butanediol dehydrogenase / (S,S)-butanediol dehydrogenase / diacetyl reductase: CSE_13720.
